A KEGG organism pathway
Organism: Xanthomonas vesicatoria (Prokaryotes > Bacteria > other Gammaproteobacteria > Xanthomonas)
Derived from the reference map by orthology, which does not show that the pathway is active here.

Interactions and regulation (reference wiring, genes placed by orthology)
BJD12_05790 [ptsI] activates BJD12_05785 [ptsH] by phosphorylation.
BJD12_05785 [ptsH] activates BJD12_05780 [manXa] by phosphorylation.
BJD12_05780 [manXa] is linked to D-Mannose 6-phosphate (relation type not given).
BJD12_05790 [ptsI] activates BJD12_03480 [fruB]/BJD12_05785 [ptsH] by phosphorylation.
BJD12_03480 [fruB]/BJD12_05785 [ptsH] activates BJD12_03490 [fruA] by phosphorylation.
D-Mannose is linked to BJD12_05780 [manXa] (relation type not given).
BJD12_03485 [fruK] is linked to beta-D-Fructose 1,6-bisphosphate (relation type not given).
Nitrogen is linked to BJD12_05765 [ptsN] (relation type not given).

Genes
BJD12_05790: phosphoenolpyruvate--protein phosphotransferase [K08483; EC 2.7.3.9]
BJD12_05785: phosphocarrier protein HPr [K02784]
BJD12_05780: PTS fructose IIA subunit family protein [K02793; EC 2.7.1.191]
BJD12_03480: phosphoenolpyruvate--protein phosphotransferase [K23993; EC 2.7.3.9, 2.7.1.202]
BJD12_03490: PTS fructose transporter subunit EIIBC [K02770; EC 2.7.1.202]
BJD12_03485: 1-phosphofructokinase [K00882; EC 2.7.1.56]
BJD12_05765: PTS fructose transporter subunit IIA [K02806; EC 2.7.1.-]

Compounds on the reference map, across all species
Pyruvate; D-Glucose; Ascorbate; Phosphoenolpyruvate; Sucrose; D-Glucose 6-phosphate; D-Fructose; D-Galactose; N-Acetyl-D-glucosamine; D-Mannose; Cellobiose; Maltose; Lactose; D-Mannose 6-phosphate; D-Glucosamine; D-Glucosamine 6-phosphate; D-Fructose 1,6-bisphosphate; N-Acetyl-D-glucosamine 6-phosphate; Mannitol; D-Mannitol 1-phosphate; alpha,alpha'-Trehalose 6-phosphate; Nitrogen; D-Sorbitol; alpha,alpha-Trehalose; D-Fructose 1-phosphate; Sorbitol 6-phosphate; D-Galactose 6-phosphate; N-Acetyl-D-galactosamine; Salicin; Sorbose; Chitobiose; Galactitol; D-Glucoside; D-Galactosamine; N-Acetylmuramate; Sorbose 1-phosphate; Maltose 6'-phosphate; 2-Amino-2-deoxy-D-gluconate; 6-Phospho-beta-D-glucosyl-(1,4)-D-glucose; Lactose 6'-phosphate; Arbutin; Arbutin 6-phosphate; Salicin 6-phosphate; Galactitol 1-phosphate; N-Acetyl-D-galactosamine 6-phosphate; D-Galactosamine 6-phosphate; 2-O-(alpha-D-Mannosyl)-D-glycerate; L-Ascorbate 6-phosphate; Fructoselysine; Fructoselysine 6-phosphate; Sucrose 6-phosphate; N-Acetylmuramic acid 6-phosphate; 2-O-(6-Phospho-alpha-mannosyl)-D-glycerate; D-Glucosaminate-6-phosphate; Glucoselysine; Glucoselysine-6-phosphate; N,N'-Diacetylchitobiose 6'-phosphate

The pathway described above: Phosphotransferase system (PTS) - Xanthomonas vesicatoria
KEGG pathway xve02060
Class: Environmental Information Processing > Membrane transport

The phosphoenolpyruvate (PEP)-dependent phosphotransferase system (PTS) is a major mechanism used by bacteria for uptake of carbohydrates, particularly hexoses, hexitols, and disaccharides, where the source of energy is from PEP. The PTS consists of two general components, enzyme I (EI) and histidine phosphocarrier protein (HPr), and of membrane-bound sugar specific permeases (enzymes II). Each enzyme II (EII) complex consists of one or two hydrophobic integral membrane domains (domains C and D) and two hydrophilic domains (domains A and B). EII complexes may exist as distinct proteins or as a single multidomain protein. The PTS catalyzes the uptake of carbohydrates and their conversion into their respective phosphoesters during transport. There are four successive phosphoryl transfers in the PTS. Initial autophosphorylation of EI, using PEP as a substrate, is followed by transfer of the phosphoryl group from EI to HPr. EIIA catalyzes the self-phosphoryl transfer from HPr after which the phosphoryl group is transferred to histidine or cysteine residues of EIIB. The sugar is transported through the membrane-bound EIIC and is phosphorylated by the appropriate sugar-specific EIIB.

Related pathways
Fructose and mannose metabolism
